One subsystem of panAsp_v2_187_50_1385 (panAsp-GEM), a genome-scale metabolic model of Aspergillus oryzae: 54 reactions and 72 genes.

- D-erythrose 4-phosphate + phosphoenolpyruvate => 2-dehydro-3-deoxy-D-arabino-heptonate 7-phosphate + phosphate in the cytoplasm. Phospho-2-dehydro-3-deoxyheptonate aldolase (EC 2.5.1.54), encoded by AO090005000886;AO090005000086 or AO090001000215;AO090001000214 or AO090023000682.
- 2-dehydro-3-deoxy-D-arabino-heptonate 7-phosphate => 3-dehydroquinate + phosphate in the cytoplasm. 3-dehydroquinate synthase (EC 4.2.3.4), encoded by cluster_1041 or AO090012000502;AO090012000503.
- 3-dehydroquinate => 3-dehydroshikimate in the cytoplasm. 3-dehydroquinate dehydratase (EC 4.2.1.10), encoded by AO090012000502;AO090012000503 or AO090038000261.
- 3-dehydroshikimate + NADPH => shikimate + NADP(+) in the cytoplasm. 3-dehydroquinate synthase (EC 1.1.1.25), encoded by AO090012000502;AO090012000503.
- prephenate + NADP(+) => 3-(4-hydroxyphenyl)pyruvate + CO2 + NADPH in the cytoplasm. Prephenate dehydrogenase (EC 1.3.1.13), encoded by AO090011000595.
- 3-(4-hydroxyphenyl)pyruvate + L-glutamate <=> 2-oxoglutarate + L-tyrosine in the cytoplasm. Aspartate transaminase (EC 2.6.1.1, 2.6.1.5, 2.6.1.57, 2.6.1.9), encoded by cluster_10972 or cluster_9521 or AO090120000135.
- L-glutamate + keto-phenylpyruvate <=> 2-oxoglutarate + L-phenylalanine in the cytoplasm. Aromatic-amino-acid transaminase (EC 2.6.1.1, 2.6.1.5, 2.6.1.57, 2.6.1.9), encoded by cluster_10972 or cluster_12511 or AO090102000498;AO090102000499 or AO090020000444;AO090120000030;AO090120000029 or AO090026000245 or cluster_9521.
- 2-oxoglutarate + L-kynurenine => 4-(2-Aminophenyl)-2,4-dioxobutanoate + L-glutamate in the cytoplasm. Kynurenine aminotransferase (EC 2.6.1.7), encoded by AO090003001103.
- L-phenylalanine => cinnamate + NH3 in the cytoplasm. Phenylalanine ammonia-lyase (EC 4.3.1.5), encoded by AO090005000532 or AO090011000788;AO090026000586 or AO090701000601;AO090701000602;AO090701000603.
- ATP + L-phenylalanine + transfer RNA => AMP + L-phenylalanyl-tRNA(Phe) + diphosphate in the cytoplasm. Phenylalanyl-tRNA synthetase (EC 6.1.1.20), encoded by AO090009000378 and AO090026000265 and AO090120000226.
- ATP + transfer RNA + L-tyrosine => AMP + L-tyrosyl-tRNA(Tyr) + diphosphate in the cytoplasm. Tyrosyl-tRNA synthetase (EC 6.1.1.1), encoded by AO090124000024.
- 3-(4-hydroxyphenyl)pyruvate + oxygen => CO2 + homogentisate in the cytoplasm. 4-hydroxyphenylpyruvate dioxygenase (EC 1.13.11.27), encoded by AO090003000208 or AO090103000492 or AO090001000548 or AO090103000429 or AO090038000267;AO090038000266.
- homogentisate + oxygen => 4-maleylacetoacetate in the cytoplasm. Homogentisate 1,2-dioxygenase (EC 1.13.11.5), encoded by AO090012000156 or AO090003000210.
- 4-maleylacetoacetate => 4-fumarylacetoacetate in the cytoplasm. Maleylacetoacetate isomerase (EC 5.2.1.2), encoded by AO090003000212.
- 4-fumarylacetoacetate => acetoacetate + fumarate in the cytoplasm. Fumarylacetoacetate hydrolase (EC 3.7.1.2), encoded by AO090003000211.
- ATP + shikimate => ADP + shikimate 3-phosphate in the cytoplasm. 3-dehydroquinate synthase (EC 2.7.1.71), encoded by AO090012000502;AO090012000503.
- phosphoenolpyruvate + shikimate 3-phosphate => 5-O-(1-carboxyvinyl)-3-phosphoshikimate + phosphate in the cytoplasm. 3-dehydroquinate synthase (EC 2.5.1.19), encoded by AO090012000502;AO090012000503.
- 5-O-(1-carboxyvinyl)-3-phosphoshikimate => chorismate + phosphate in the cytoplasm. Chorismate synthase (EC 4.2.3.5), encoded by AO090003000081.
- chorismate + L-glutamine => anthranilate + L-glutamate + pyruvate in the cytoplasm. Anthranilate synthase (EC 4.1.3.27), encoded by AO090003000371 and AO090012000581 and AO090026000117.
- anthranilate + 5-phospho-alpha-D-ribose 1-diphosphate => N-(5-phospho-D-ribosyl)anthranilate + diphosphate in the cytoplasm. Anthranilate phosphoribosyltransferase (EC 2.4.2.18), encoded by AO090003001011.
- N-(5-phospho-D-ribosyl)anthranilate => 1-(2-carboxyphenylamino)-1-deoxy-D-ribulose 5-phosphate in the cytoplasm. Phosphoribosylanthranilate isomerase (EC 5.3.1.24), encoded by AO090012000581.
- 1-(2-carboxyphenylamino)-1-deoxy-D-ribulose 5-phosphate => CO2 + 1-(indol-3-yl)glycerol 3-phosphate in the cytoplasm. Phosphoribosylanthranilate isomerase (EC 4.1.1.48), encoded by AO090012000581.
- 1-(indol-3-yl)glycerol 3-phosphate + L-serine => D-glyceraldehyde 3-phosphate + L-tryptophan in the cytoplasm. Tryptophan synthetase (EC 4.2.1.20), encoded by AO090026000284;AO090023000874;AO090005001315 and AO090026000284;AO090023000874;AO090005001315 and AO090026000284;AO090023000874;AO090005001315.
- oxygen + L-tryptophan => L-formylkynurenine in the cytoplasm. Tryptophan 2,3-dioxygenase (EC 1.13.11.11), encoded by AO090020000618 or AO090003001248.
- L-formylkynurenine => formate + L-kynurenine in the cytoplasm. Formamidase (EC 3.5.1.9), encoded by AO090011000472;AO090011000471.
- L-kynurenine => L-alanine + anthranilate in the cytoplasm. Kynureninase (EC 3.7.1.3), encoded by AO090011000602 or AO090003001247.
- L-tryptophan => CO2 + tryptamine in the cytoplasm. Aromatic-L-amino-acid decarboxylase (EC 4.1.1.105, 4.1.1.28), encoded by cluster_11591 or AO090038000010 or AO090038000057.
- ATP + transfer RNA + L-tryptophan => AMP + diphosphate + L-tryptophanyl-tRNA(Trp) in the cytoplasm. Tryptophan-tRNA synthetase (EC 6.1.1.2), encoded by AO090012000400;AO090012000399.
- chorismate => prephenate in the cytoplasm. Chorismate mutase (EC 5.4.99.5), encoded by AO090120000438.
- NAD(+) + prephenate => 3-(4-hydroxyphenyl)pyruvate + CO2 + NADH in the cytoplasm. Prephenate dehydrogenase (EC 1.3.1.12), encoded by AO090011000595.
- prephenate => CO2 + keto-phenylpyruvate in the cytoplasm. Prephenate dehydratase (EC 4.2.1.51), encoded by AO090009000693.
- NAD(+) + quinate <=> 3-dehydroquinate + NADH in the cytoplasm. Quinate dehydrogenase (EC 1.1.1.24), encoded by AO090038000263.
- L-kynurenine + NADPH + oxygen => 3-hydroxykynurenine + NADP(+) in the mitochondrion. Kynurenine 3-monooxygenase (EC 1.14.13.9), encoded by AO090005001567.
- 3-hydroxykynurenine => L-alanine + 3-hydroxyanthranilate in the cytoplasm. Kynureninase (EC 3.7.1.3), encoded by AO090011000602 or AO090003001247.
- 3-hydroxyanthranilate + oxygen => 2-amino-3-carboxymuconate semialdehyde in the cytoplasm. 3-Hydroxyanthranilate 3,4-dioxygenase (EC 1.13.11.6), encoded by AO090023000314.
- 2-amino-3-carboxymuconate semialdehyde => 2-aminomuconic 6-semialdehyde + CO2 in the cytoplasm. 2-amino-3-carboxymuconate-6-semialdehyde decarboxylase (EC 4.1.1.45), encoded by AO090120000370 or AO090102000067 or AO090005000681;AO090102000065;AO090005000682.
- 2-aminomuconic 6-semialdehyde + NAD(+) => 2-aminomuconate + NADH in the cytoplasm. Aminomuconate-semialdehyde dehydrogenase (EC 1.2.1.32), no gene assigned.
- 2-aminomuconate + NADPH => 2-oxoadipate + NH3 + NADP(+) in the cytoplasm. 2-Aminomuconate-reductase (EC 1.5.1.-), no gene assigned.
- 2-oxoadipate + CoA => CO2 + glutaryl-CoA in the cytoplasm. 2-oxoglutarate dehydrogenase (EC 1.2.4.2), encoded by AO090003001055.
- hydrogen peroxide + L-phenylalanine => CO2 + 2-phenylacetamide in the mitochondrion. Peroxidase (EC 1.11.1.7), encoded by AO090010000722;AO090010000723.
- 2-phenylacetamide => NH3 + phenylacetate in the cytoplasm. Acetamidase (EC 3.5.1.4), encoded by AO090701000039;AO090701000035 or AO090003000129;AO090003000127;AO090003000128 or AO090038000537 or AO090038000171;AO090038000172.
- indole-3-acetamide => indole-3-acetate + NH3 in the cytoplasm. Acetamidase (EC 3.5.1.4), encoded by AO090701000039;AO090701000035 or AO090003000129;AO090003000127;AO090003000128 or AO090038000537 or AO090038000171;AO090038000172.
- acetyl-CoA + spermidine => N1-acetylspermidine + CoA in the cytoplasm. Diamine transaminase (EC 2.6.1.29), encoded by AO090012000770.
- N1-acetylspermidine + oxygen => 3-aminopropanal + N-acetylputrescine + hydrogen peroxide in the cytoplasm. Polyamine oxidase (EC 1.5.3.11), encoded by AO090010000340;AO090010000341;AO090009000545;AO090010000342.
- N-acetylputrescine + oxygen => 3-aminopropanal + 4-aminobutanal + hydrogen peroxide in the cytoplasm. Polyamine oxidase (EC 1.5.3.11), encoded by AO090010000340;AO090010000341;AO090009000545;AO090010000342.
- NADH + phenylacetaldehyde <=> NAD(+) + 2-phenylethanol in the cytoplasm. Aryl-alcohol dehydrogenase (EC 1.1.1.90), encoded by AO090138000198;AO090113000193;AO090026000525.
- NADH + phenylacetaldehyde <=> NAD(+) + 2-phenylethanol in the mitochondrion. Aryl-alcohol dehydrogenase (EC 1.1.1.90), encoded by AO090138000198;AO090113000193;AO090026000525.
- formamide + H2O => formate + NH3 in the cytoplasm. Formamidase (EC 3.5.1.49), encoded by AO090011000472;AO090011000471.
- 2 hydrogen peroxide => 2 H2O + oxygen in the peroxisome. Catalase (EC 1.11.1.6), encoded by AO090020000389 or AO090113000153;AO090113000155 or AO090003000380;AO090003000379 or AO090011000540.
- 2 hydrogen peroxide => 2 H2O + oxygen in the mitochondrion. Catalase (EC 1.11.1.6), encoded by AO090010000722;AO090010000723 or AO090113000153;AO090113000155.
- 2 hydrogen peroxide => 2 H2O + oxygen in the cytoplasm. Catalase (EC 1.11.1.6), encoded by AO090701000158 or cluster_6739 or AO090120000068.
- 2 hydrogen peroxide => 2 H2O + oxygen in the extracellular. Catalase (EC 1.11.1.6), encoded by AO090701000158 or AO090120000068.
- FAD + glutaryl-CoA => crotonoyl-CoA + CO2 + FADH2 in the mitochondrion. Glutaryl-CoA dehydrogenase (EC 1.3.99.7), encoded by AO090020000074;AO090020000073.
- ATP + transfer RNA + L-tyrosine => AMP + L-tyrosyl-tRNA(Tyr) + diphosphate in the mitochondrion. Tyrosyl-tRNA synthetase (EC 6.1.1.1), encoded by AO090023000727.

Subsystem: Phenylalanine, tyrosine and tryptophan biosynthesis (Aromatic amino acids)